Organism: Massilia arenae. Proteins placed by automatic annotation (unreviewed entries).

Other members. Genes: lspA (FVD38_17080, A0A5C7FRG6), lspA (FVD38_19715, A0A5C7G1C4)

Pathway: lipoprotein biosynthesis (signal peptide cleavage) (protein modification) in Massilia arenae.
